Galactose metabolism in Tenacibaculum jejuense

Class: Carbohydrate metabolism. Proteins placed by automatic annotation (unreviewed entries).

Member: UDP-glucose--hexose-1-phosphate uridylyltransferase (EC 2.7.7.12). Genes: galT (TJEJU_2959, A0A238UDH1), TJEJU_2915 (A0A238UDL8)
  alpha-D-galactose 1-phosphate + UDP-alpha-D-glucose = alpha-D-glucose 1-phosphate + UDP-alpha-D-galactose [RHEA:13989]
Member: UDP-glucose 4-epimerase (EC 5.1.3.2). Genes: TJEJU_0893 (A0A238U690), TJEJU_2907 (A0A238UC61), galE (TJEJU_2965, A0A238UDS6)
  UDP-alpha-D-glucose = UDP-alpha-D-galactose [RHEA:22168]
